Pathway: Biosynthesis of various antibiotics - Micromonospora terminaliae
KEGG pathway mtem00998
Organism: Micromonospora terminaliae (Prokaryotes > Bacteria > Actinomycetota > Micromonospora)
Genes are placed on KEGG's reference pathway by orthology. The organism may not use every step.
Class: Metabolism > Biosynthesis of other secondary metabolites

## Reactions
- Anthraniloyl-CoA => 2-Methylquinolin-4-ol. Anthraniloyl-CoA + 2 Malonyl-CoA <=> 2-Methylquinolin-4-ol + 3 CO2 + 3 CoA (R12049, EC 2.3.1.-). Catalysed by acyl carrier protein: GCE86_13435, GCE86_18050.
- O-Phospho-L-serine => N-[(2S)-2-Amino-2-carboxyethyl]-L-glutamate. O-Phospho-L-serine + L-Glutamate <=> N-[(2S)-2-Amino-2-carboxyethyl]-L-glutamate + Orthophosphate (R11705, EC 2.5.1.140). Catalysed by N-(2-amino-2-carboxyethyl)-L-glutamate synthase: sbnA (GCE86_08140).
